UDP-alpha-D-glucuronate biosynthesis in Alistipes timonensis JC136

Class: Nucleotide-sugar biosynthesis. Proteins placed by automatic annotation (unreviewed entries).

Sub-pathway: UDP-alpha-D-glucuronate from UDP-alpha-D-glucose
Step 1 of 1: UDP-glucose 6-dehydrogenase (EC 1.1.1.22). Genes: SAMN05444145_101283 (A0A1H3XPL4), SAMN05444145_108115 (A0A1H4EW54), SAMN05444145_1104 (A0A1H4FEN8)
  UDP-alpha-D-glucose + 2 NAD(+) + H2O = UDP-alpha-D-glucuronate + 2 NADH + 3 H(+) [RHEA:23596]
